Murein Biosynthesis in Granulicella rosea DSM 18704
Subsystem of EMBL GEMs Granulicella rosea DSM 18704, a genome-scale metabolic model of Granulicella rosea DSM 18704. It holds 11 reactions and 7 genes.
The model file names no subsystems; reactions are grouped by the subsystem or pathway that their identifiers have in BiGG, VMH, KEGG or MetaCyc, so a group may be only a fragment of its pathway.

- H2O + Two linked disacharide pentapeptide and tripeptide murein units (uncrosslinked, middle of chain) -> D-Alanine + Two linked disacharide tetrapeptide and tripeptide murein units (uncrosslinked, middle of chain) in the periplasm. Murein D,D-carboxypeptidase (murein5p3p) (periplasm) (EC 3.4.16.4), encoded by WP_089409854.1.
- 2 Undecaprenyl-diphospho-N-acetylmuramoyl-(N-acetylglucosamine)-L-ala-D-glu-meso-2,6-diaminopimeloyl-D-ala-D-ala [cytosol] -> 2 H+ [cytosol] + 2 Undecaprenyl diphosphate [cytosol] + Two linked disacharide pentapeptide murein units (uncrosslinked, middle of chain) [periplasm]. Murein polymerizing transglycosylase, encoded by WP_089407970.1 or WP_089408160.1 or WP_089408238.1 or WP_089409322.1 or (WP_089407463.1 and WP_089408238.1).
- Two linked disacharide pentapeptide murein units (uncrosslinked, middle of chain) -> D-Alanine + Two disacharide linked murein units, pentapeptide crosslinked tetrapeptide (A2pm->D-ala) (middle of chain) in the periplasm. Murein crosslinking transpeptidase 1A:(A2pm->D-ala) (periplasm), encoded by WP_089407970.1 or WP_089408238.1 or WP_089409120.1.
- H2O + Two disacharide linked murein units, pentapeptide crosslinked tetrapeptide (A2pm->D-ala) (middle of chain) -> D-Alanine + Two disacharide linked murein units, tetrapeptide corsslinked tetrapeptide (A2pm->D-ala) (middle of chain) in the periplasm. Murein D,D-carboxypeptidase (murein5px4p) (periplasm) (EC 3.4.16.4), encoded by WP_089409854.1.
- Two linked disacharide pentapeptide murein units (uncrosslinked, middle of chain) -> D-Alanyl-D-alanine + Two disacharide linked murein units, pentapeptide corsslinked tripeptide (A2pm->A2pm) (middle of chain) in the periplasm. Murein crosslinking transpeptidase 1B:(A2pm->A2pm) (periplasm), encoded by WP_089407970.1 or WP_089408238.1 or WP_089409120.1.
- H2O + Two disacharide linked murein units, pentapeptide corsslinked tripeptide (A2pm->A2pm) (middle of chain) -> D-Alanyl-D-alanine + Two disacharide linked murein units, tripeptide crosslinked tripeptide (A2pm->A2pm) (middle of chain) in the periplasm. Murein L,D-carboxypeptidase (murein5px3p) (periplasm) (EC 3.4.17.13), no gene assigned.
- H2O + Two linked disacharide pentapeptide murein units (uncrosslinked, middle of chain) -> D-Alanine + Two linked disacharide pentapeptide and tetrapeptide murein units (uncrosslinked, middle of chain) in the periplasm. Murein D,D-carboxypeptidase (murein5p5p) (periplasm) (EC 3.4.16.4), encoded by WP_089409854.1.
- H2O + Two linked disacharide pentapeptide and tetrapeptide murein units (uncrosslinked, middle of chain) -> D-Alanine + Two linked disacharide tetrapeptide murein units (uncrosslinked, middle of chain) in the periplasm. Murein D,D-carboxypeptidase (murein5p4p) (periplasm) (EC 3.4.16.4), encoded by WP_089409854.1.
- Undecaprenyl-diphospho-N-acetylmuramoyl-(N-acetylglucosamine)-L-ala-D-glu-meso-2,6-diaminopimeloyl-D-ala-D-ala [cytosol] + Two linked disacharide pentapeptide murein units (uncrosslinked, middle of chain) [periplasm] -> H+ [cytosol] + Undecaprenyl diphosphate [cytosol] + Three linked disacharide pentapeptide murein units (uncrosslinked, middle of chain) [periplasm]. Murein polymerizing transglycosylase 2 (three linked units), encoded by WP_089407970.1 or WP_089408238.1 or (WP_089407463.1 and WP_089408238.1).
- Three linked disacharide pentapeptide murein units (uncrosslinked, middle of chain) -> 2 D-Alanine + Three disacharide linked murein units (pentapeptide crosslinked tetrapeptide (A2pm->D-ala) tetrapeptide corsslinked tetrapeptide (A2pm->D-ala)) (middle of chain) in the periplasm. Murein crosslinking transpeptidase 1A:(A2pm->D-ala) (periplasm), encoded by WP_089407970.1 or WP_089408238.1 or WP_089409120.1.
- H2O + Three disacharide linked murein units (pentapeptide crosslinked tetrapeptide (A2pm->D-ala) tetrapeptide corsslinked tetrapeptide (A2pm->D-ala)) (middle of chain) -> D-Alanine + Three disacharide linked murein units (tetrapeptide crosslinked tetrapeptide (A2pm->D-ala) & tetrapeptide corsslinked tetrapeptide (A2pm->D-ala)) (middle of chain) in the periplasm. Murein D,D-carboxypeptidase (murein5px4px4p) (periplasm) (EC 3.4.16.4), encoded by WP_089409854.1.

Genes: WP_089407970.1, WP_089408238.1, WP_089409120.1, WP_089409854.1, WP_089408160.1, WP_089409322.1, WP_089407463.1